Pathway: D-Amino acid metabolism - Solea senegalensis (Senegalese sole)
KEGG pathway ssen00470
Organism: Solea senegalensis (Senegalese sole) (Eukaryotes > Animals > Fishes > other Teleostei)
Derived from the reference map by orthology, which does not show that the pathway is active here.
Class: Metabolism > Metabolism of other amino acids

Reactions:
- cis-4-Hydroxy-D-proline => 1-Pyrroline-4-hydroxy-2-carboxylate. cis-4-Hydroxy-D-proline + Oxygen <=> 1-Pyrroline-4-hydroxy-2-carboxylate + Hydrogen peroxide (R04221, EC 1.4.3.3). Catalysed by D-amino-acid oxidase: 122769218.
- D-Ornithine => 5-Amino-2-oxopentanoic acid. D-Ornithine + H2O + Oxygen <=> 5-Amino-2-oxopentanoic acid + Ammonia + Hydrogen peroxide (R02457, EC 1.4.3.3). Catalysed by D-amino-acid oxidase: 122769218.
- D-Arginine => 5-Guanidino-2-oxopentanoate. D-Arginine + H2O + Oxygen <=> 5-Guanidino-2-oxopentanoate + Ammonia + Hydrogen peroxide (R02923, EC 1.4.3.3). Catalysed by D-amino-acid oxidase: 122769218.
- D-Aspartate => Oxaloacetate. D-Aspartate + H2O + Oxygen <=> Oxaloacetate + Ammonia + Hydrogen peroxide (R00359, EC 1.4.3.1). Catalysed by D-aspartate oxidase: ddo (122782735).
- D-Glutamine => D-Glutamate. D-Glutamine + H2O <=> D-Glutamate + Ammonia (R01579, EC 3.5.1.2). Catalysed by glutaminase: 122760627, glsl (122762759), gls2a (122777411), glsb (122758140), gls2b (122768311).
- D-Glutamate => 5-Oxo-D-proline. D-Glutamate <=> 5-Oxo-D-proline + H2O (R01583, EC 4.2.1.48). Catalysed by D-glutamate cyclase: dglucy (122782986).
- D-Serine <=> Pyruvate. D-Serine <=> Pyruvate + Ammonia (R00221, EC 4.3.1.18). Catalysed by D-serine ammonia-lyase: zgc:162816 (122780323).
- D-Proline => 1-Pyrroline-2-carboxylate. D-Proline + Oxygen <=> 1-Pyrroline-2-carboxylate + Hydrogen peroxide (R02894, EC 1.4.3.3). Catalysed by D-amino-acid oxidase: 122769218.

Compounds on the reference map, across all species:
Pyruvate; L-Glutamate; 2-Oxoglutarate; Oxaloacetate; Glycine; L-Alanine; L-Lysine; L-Aspartate; L-Arginine; L-Glutamine; L-Serine; L-Methionine; L-Ornithine; L-Phenylalanine; Acetaldehyde; L-Cysteine; D-Alanine; Putrescine; L-Histidine; L-Proline; Phenylpyruvate; L-Threonine; D-Glutamate; D-Aspartate; 5-Aminopentanoate; 2,5-Dioxopentanoate; D-Ornithine; N-Acetyl-L-glutamate; LL-2,6-Diaminoheptanedioate; meso-2,6-Diaminoheptanedioate; UDP-N-acetylmuramoyl-L-alanyl-D-glutamate; D-Lysine; D-Serine; D-Proline; D-Arginine; D-Cysteine; D-Glutamine; D-Threonine; D-Methionine; D-Alanyl-D-alanine; 5-Amino-2-oxopentanoic acid; Hydroxyproline; 4-Methylthio-2-oxobutanoic acid; Bacitracin; Cadaverine; D-Lombricine; 5-Oxo-D-proline; D-Phenylalanine; N-Phospho-D-lombricine; 6-Amino-2-oxohexanoate; 2-Amino-4-oxopentanoic acid; cis-4-Hydroxy-D-proline; 1-Pyrroline-2-carboxylate; 5-Guanidino-2-oxopentanoate; 5-D-Glutamyl-D-glutamyl-peptide; (2R,4S)-2,4-Diaminopentanoate; O-D-Alanyl-poly(ribitol phosphate); 1-Pyrroline-4-hydroxy-2-carboxylate; D-Alanyl-alanyl-poly(glycerolphosphate); (2R,5S)-2,5-Diaminohexanoate; N-Acetyl-D-phenylalanine; 2-Amino-5-oxohexanoate; Linatine; 2-Oxo-4-hydroxy-5-aminovalerate; Pyrrole-2-carboxylate; D-Histidine; Staphylopine; (2S)-2-Amino-4-{[(1R)-1-carboxy-2-(1H-imidazol-4-yl)ethyl]amino}butanoate; N-Acetyl-D-glutamate

Related pathways:
- Glycolysis / Gluconeogenesis; Citrate cycle (TCA cycle); Alanine, aspartate and glutamate metabolism; Glycine, serine and threonine metabolism; Cysteine and methionine metabolism; Lysine degradation; Arginine and proline metabolism; Histidine metabolism; Phenylalanine metabolism; Pyruvate metabolism
